Pathway: Oxidative phosphorylation - Fervidobacterium nodosum
KEGG pathway fno00190
Organism: Fervidobacterium nodosum (Prokaryotes > Bacteria > Thermotogota > Fervidobacterium)
The steps and any description are KEGG's general ones. This genome's genes are matched to them by orthology.
Class: Metabolism > Energy metabolism

## Reactions
* Ubiquinone + NADH + H+ => Ubiquinol + NAD+. Ubiquinone + NADH + H+ + 4 H+ <=> Ubiquinol + NAD+ + 4 H+ (R11945, EC 7.1.1.2). Catalysed by NADH-quinone oxidoreductase subunit C: Fnod_1738; NADH-quinone oxidoreductase subunit D: Fnod_1737; NADH-quinone oxidoreductase subunit E: Fnod_0995, Fnod_0992; NADH-quinone oxidoreductase subunit F: Fnod_0993; NADH-quinone oxidoreductase subunit H: Fnod_1740.

## Other genes on the map
* Fnod_0327: ATP synthase F1, alpha subunit [K02111; EC 7.1.2.2, 7.2.2.1]
* Fnod_0325: ATP synthase F1, beta subunit [K02112; EC 7.1.2.2, 7.2.2.1]
* Fnod_0326: ATP synthase F1, gamma subunit [K02115]
* Fnod_0328: ATP synthase F1, delta subunit [K02113]
* Fnod_0324: H+transporting two-sector ATPase delta/epsilon subunit [K02114]
* Fnod_0331: ATP synthase F0, A subunit [K02108]
* Fnod_0329: ATP synthase F0, B subunit [K02109]
* Fnod_0330: ATP synthase F0, C subunit [K02110]

## Modules complete in this genome
* F-type ATPase, prokaryotes and chloroplasts (M00157)
